One subsystem of EMBL GEMs Melaminivora alkalimesophila CY1, a genome-scale metabolic model of Melaminivora alkalimesophila CY1: 16 reactions and 6 genes.
The model file names no subsystems; reactions are grouped by the subsystem or pathway that their identifiers have in BiGG, VMH, KEGG or MetaCyc, so a group may be only a fragment of its pathway.

1. Lysine oxygenase, EC 1.13.12.2
   L-Lysine + O2 → CO2 + H+ + H2O + 5-Aminopentanamide  (cytosol)
   Genes: WP_019373868.1

2. APENTAMAH, EC 3.5.1.30
   H2O + 5-Aminopentanamide → 5-Aminopentanoate + Ammonia  (cytosol)

3. 5-aminopentanoate:2-oxoglutarate aminotransferase, EC 2.6.1.48
   2-Oxoglutarate + 5-Aminopentanoate ⇌ L-Glutamate + 5-Oxopentanoate  (cytosol)

4. 2 aminoadipate transaminase, EC 2.6.1.39
   L-Glutamate + 2 Oxoadipate ⇌ 2-Oxoglutarate + L 2 Aminoadipate  (cytosol)

5. Glutarate-semialdehyde:NAD+ oxidoreductase, EC 1.2.1.20
   H2O + NAD+ + 5-Oxopentanoate → 2 H+ + NADH + Glutarate  (cytosol)
   Genes: WP_019373917.1

6. Glutaryl-CoA synthetase, EC 6.2.1.6
   ATP + CoA + Glutarate → ADP + Phosphate + Glutaryl-CoA  (cytosol)

7. Glutaryl-CoA dehydrogenase (citosol), EC 1.3.99.7
   FAD + H+ + Glutaryl-CoA → Crotonoyl-CoA + CO2 + FADH2  (cytosol)
   Genes: WP_019374414.1

8. Lysine racemase, EC 5.1.1.9
   L-Lysine ⇌ D-Lysine  (cytosol)

9. D Lysinepyruvate aminotransferase
   Pyruvate + D-Lysine ⇌ D-Alanine + 6-Amino-2-oxohexanoate  (cytosol)

10. PPD2CSPp spontaneous cyclization reaction
   6-Amino-2-oxohexanoate ⇌ H2O + Delta1-Piperideine-2-carboxylate  (cytosol)

11. L PipecolateNADP 2 oxidoreductase, EC 1.5.1.21
   H+ + NADPH + Delta1-Piperideine-2-carboxylate → NADP+ + L-Pipecolate  (cytosol)
   Genes: WP_040436804.1

12. L Pipecolateoxygen 1 6 oxidoreductase, EC 1.5.3.7
   O2 + L-Pipecolate → H+ + Hydrogen peroxide + 2,3,4,5-Tetrahydropyridine-2-carboxylate  (cytosol)

13. AAPSAS, EC 1.2.1.31, 1.4.1.18
   H+ + H2O + 2,3,4,5-Tetrahydropyridine-2-carboxylate ⇌ L 2 Aminoadipate 6 semialdehyde  (cytosol)

14. L-aminoadipate-semialdehyde dehydrogenase (NADH), EC 1.2.1.31
   H2O + NAD+ + L 2 Aminoadipate 6 semialdehyde → 2 H+ + NADH + L 2 Aminoadipate  (cytosol)

15. 2 Oxoadipatelipoamde 2 oxidoreductase decarboxylating and acceptor succinylating, EC 1.2.4.2
   H+ + 2 Oxoadipate + Lipoamide → CO2 + S-Glutaryldihydrolipoamide  (cytosol)
   Genes: WP_019375258.1

16. Glutaryl CoAdihydrolipoamide S succinyltransferase, EC 2.3.1.61
   CoA + S-Glutaryldihydrolipoamide → Dihydrolipoamide + Glutaryl-CoA  (cytosol)
   Genes: WP_019375259.1

Subsystem: Lysine metabolism